Organism: Desulfosporosinus acididurans. Proteins placed by automatic annotation (unreviewed entries).

Sub-pathway: UDP from UMP (UMPK route)
Step 1 of 1: UMP kinase (EC 2.7.4.22). Genes: pyrH (DEAC_c34010, A0A0J1FN39)
  UMP + ATP = UDP + ADP [RHEA:24400]

Sub-pathway: CTP from UDP
Step 2 of 2: CTP synthase (glutamine hydrolyzing) (EC 6.3.4.2). Genes: pyrG (DEAC_c10150, A0A0J1IQW2)
  UTP + L-glutamine + ATP + H2O = CTP + L-glutamate + ADP + phosphate + 2 H(+) [RHEA:26426]
  UTP + NH4(+) + ATP = CTP + ADP + phosphate + 2 H(+) [RHEA:16597]
  L-glutamine + H2O = L-glutamate + NH4(+) [RHEA:15889]

Pathway: CTP biosynthesis via de novo pathway (pyrimidine metabolism) in Desulfosporosinus acididurans.
